EMBL GEMs Legionella norrlandica LEGN: Fatty acid synthesis
Organism: Legionella norrlandica LEGN
3 reactions and 2 genes.
The model file names no subsystems; reactions are grouped by the subsystem or pathway that their identifiers have in BiGG, VMH, KEGG or MetaCyc, so a group may be only a fragment of its pathway.

- Acetyl-CoA + 23 H+ + 8 Malonyl-CoA + 16 NADPH → 8 CO2 + 9 CoA + 7 H2O + 16 NADP+ + Octadecanoate (n-C18:0) in the cytosol. B-ketoacyl synthetase (octadecanoate) (EC 2.3.1.41), encoded by WP_035887282.1 and WP_035890302.1.
- Acetyl-CoA + 22 H+ + 8 Malonyl-CoA + 15 NADPH → 8 CO2 + 9 CoA + 7 H2O + 15 NADP+ + Octadecenoate (n-C18:1) in the cytosol. B-ketoacyl synthetase (n-C18:1), encoded by WP_035887282.1 and WP_035890302.1.
- Acetyl-CoA + 19 H+ + 7 Malonyl-CoA + 13 NADPH → 7 CO2 + 8 CoA + 6 H2O + Hexadecenoate (n-C16:1) + 13 NADP+ in the cytosol. B-ketoacyl synthetase (n-C16:1), encoded by WP_035887282.1 and WP_035890302.1.

Genes: WP_035887282.1, WP_035890302.1